Organism: Asanoa ferruginea. Proteins placed by automatic annotation (unreviewed entries).

Other members. Genes: pafA (DFJ67_7570, A0A3D9ZW61)

Pathway: protein pupylation (protein modification) in Asanoa ferruginea.
